Trans-cinnamate biosynthesis in Cucurbita maxima

Class: Phenylpropanoid metabolism. Proteins placed by automatic annotation (unreviewed entries).

Sub-pathway: trans-cinnamate from L-phenylalanine
Step 1 of 1: phenylalanine ammonia-lyase (EC 4.3.1.24); phenylalanine/tyrosine ammonia-lyase (EC 4.3.1.25). Genes: LOC111466447 (A0A6J1HTH4), LOC111471135 (A0A6J1I591), LOC111471140 (A0A6J1I595), LOC111471139 (A0A6J1I6E5), LOC111471138 (A0A6J1I935), LOC111471136 (A0A6J1IAG3), LOC111471137 (A0A6J1IC16), LOC111477963 (A0A6J1IJC7), LOC111477962 (A0A6J1IN86), LOC111483977 (A0A6J1JD92), LOC111485128 (A0A6J1JJE5)
  L-phenylalanine = (E)-cinnamate + NH4(+) [RHEA:21384]
